Urea cycle in Roseobacter ponti

Class: Nitrogen metabolism. Proteins placed by automatic annotation (unreviewed entries).

Sub-pathway: L-ornithine and urea from L-arginine
Step 1 of 1: arginase (EC 3.5.3.1). Genes: rocF (G3256_09565, A0A858SU95)
  L-arginine + H2O = urea + L-ornithine [RHEA:20569]
